Lipid A biosynthesis in Riemerella anatipestifer RA-CH-1

Genome GCF_000295655.1 (Bacteroidota); 9 of 9 orthologous groups present.

- LpxA, Acyl-[acyl carrier protein]--UDP-N-acetylglucosamine O-acyltransferase (COG1043; EC 2.3.1.129): B739_RS06510 (WP_004918668.1, 262 aa)
  a (3R)-hydroxyacyl-[ACP] + UDP-N-acetyl-alpha-D-glucosamine = a UDP-3-O-[(3R)-3-hydroxyacyl]-N-acetyl-alpha-D-glucosamine + holo-[ACP]
- LpxC, UDP-3-O-acyl-N-acetylglucosamine deacetylase (COG0774; EC 3.5.1.108): B739_RS06505 (WP_014938253.1, 464 aa)
  a UDP-3-O-[(3R)-3-hydroxyacyl]-N-acetyl-alpha-D-glucosamine + H2O = a UDP-3-O-[(3R)-3-hydroxyacyl]-alpha-D-glucosamine + acetate
- LpxD, UDP-3-O-[3-hydroxymyristoyl] glucosamine N-acyltransferase (COG1044; EC 2.3.1.191): B739_RS06500 (WP_014938252.1, 344 aa), B739_RS06520 (WP_014938254.1, 300 aa)
  a UDP-3-O-[(3R)-3-hydroxyacyl]-alpha-D-glucosamine + a (3R)-hydroxyacyl-[ACP] = a UDP-2-N,3-O-bis[(3R)-3-hydroxyacyl]-alpha-D-glucosamine + holo-[ACP] + H(+)
- LpxB, Lipid A disaccharide synthetase (COG0763; EC 2.4.1.182): B739_RS05655 (WP_014938093.1, 366 aa)
  a lipid X + a UDP-2-N,3-O-bis[(3R)-3-hydroxyacyl]-alpha-D-glucosamine = a lipid A disaccharide + UDP + H(+)
- LpxK, Tetraacyldisaccharide-1-P 4'-kinase (Lipid A 4'-kinase) (COG1663; EC 2.7.1.130): B739_RS06005 (WP_038693905.1, 341 aa)
  a lipid A disaccharide + ATP = a lipid IVA + ADP + H(+)
- KdsA, 3-deoxy-D-manno-octulosonic acid (KDO) 8-phosphate synthase (COG2877; EC 2.5.1.55): B739_RS10645 (WP_014938984.1, 269 aa)
  D-arabinose 5-phosphate + phosphoenolpyruvate + H2O = 3-deoxy-alpha-D-manno-2-octulosonate-8-phosphate + phosphate
- KdsB, CMP-2-keto-3-deoxyoctulosonic acid synthetase (COG1212; EC 2.7.7.38): B739_RS05905 (WP_014938140.1, 244 aa)
  3-deoxy-alpha-D-manno-oct-2-ulosonate + CTP = CMP-3-deoxy-beta-D-manno-octulosonate + diphosphate
- KdtA, 3-deoxy-D-manno-octulosonic-acid transferase (COG1519; EC 2.4.99.12;EC 2.4.99.13): B739_RS02545 (WP_014937566.1, 409 aa)
  a lipid IVA + CMP-3-deoxy-beta-D-manno-octulosonate = an alpha-Kdo-(2->6)-lipid IVA + CMP + H(+); an alpha-Kdo-(2->6)-lipid IVA + CMP-3-deoxy-beta-D-manno-octulosonate = an alpha-Kdo-(2->4)-alpha-Kdo-(2->6)-lipid IVA + CMP + H(+)
- LpxP, Palmitoleoyl-ACP: Kdo2-lipid-IV acyltransferase (COG1560; EC 2.3.1.242): B739_RS08585 (WP_013446776.1, 294 aa)
  (9Z)-hexadecenoyl-[ACP] + alpha-Kdo-(2->4)-alpha-Kdo-(2->6)-lipid IVA (E. coli) = (9Z)-hexadecenoyl-(Kdo)2-lipid IVA (E. coli) + holo-[ACP]
